LPS lipid A biosynthesis in Stackebrandtia endophytica

Class: Bacterial outer membrane biogenesis. Proteins placed by automatic annotation (unreviewed entries).

Member: UDP-N-acetylglucosamine diphosphorylase (EC 2.7.7.23); glucosamine-1-phosphate N-acetyltransferase (EC 2.3.1.157). Genes: glmU (FB566_3824, A0A543B079)
  N-acetyl-alpha-D-glucosamine 1-phosphate + UTP + H(+) = UDP-N-acetyl-alpha-D-glucosamine + diphosphate [RHEA:13509]
  alpha-D-glucosamine 1-phosphate + acetyl-CoA = N-acetyl-alpha-D-glucosamine 1-phosphate + CoA + H(+) [RHEA:13725]
